# Peroxisome - Microbacterium betulae
KEGG pathway mbet04146
Organism: Microbacterium betulae (Prokaryotes > Bacteria > Actinomycetota > Microbacterium)
The steps and any description are KEGG's general ones. This genome's genes are matched to them by orthology.
Class: Cellular Processes > Transport and catabolism

Peroxisomes are essential organelles that play a key role in redox signalling and lipid homeostasis. They contribute to many crucial metabolic processes such as fatty acid oxidation, biosynthesis of ether lipids and free radical detoxification. The biogenesis of peroxisomes starts with the early peroxins PEX3, PEX16 and PEX19 and proceeds via several steps. The import of membrane proteins into peroxisomes needs PEX19 for recognition, targeting and insertion via docking at PEX3. Matrix proteins in the cytosol are recognized by peroxisomal targeting signals (PTS) and transported to the docking complex at the peroxisomal membrane. Peroxisomes' deficiencies lead to severe and often fatal inherited peroxisomal disorders (PD). PDs are usually classified in two groups. The first group is disorders of peroxisome biogenesis which include Zellweger syndrome, and the second group is single peroxisomal enzyme deficiencies.

## Genes
- N8K70_14935: acyl-CoA dehydrogenase [K00232; EC 1.3.3.6]
- N8K70_09090: long-chain-fatty-acid--CoA ligase [K01897; EC 6.2.1.3]
- N8K70_10715: long-chain fatty acid--CoA ligase [K01897; EC 6.2.1.3]
- N8K70_16590: long-chain-fatty-acid--CoA ligase [K01897; EC 6.2.1.3]
- nudC (N8K70_07280): (GenBank) NAD(+) diphosphatase [K03426; EC 3.6.1.22]
- mvk (N8K70_03260): (GenBank) mevalonate kinase [K00869; EC 2.7.1.36]
- N8K70_06405: NADP-dependent isocitrate dehydrogenase [K00031; EC 1.1.1.42]
- N8K70_00495: catalase [K03781; EC 1.11.1.6]
- N8K70_10170: superoxide dismutase [K04564; EC 1.15.1.1]
